Anaplerotic Reactions in Tolypothrix bouteillei VB521301
Subsystem of EMBL GEMs Tolypothrix bouteillei VB521301, a genome-scale metabolic model of Tolypothrix bouteillei VB521301. It holds 4 reactions and 4 genes.
The model file names no subsystems; reactions are grouped by the subsystem or pathway that their identifiers have in BiGG, VMH, KEGG or MetaCyc, so a group may be only a fragment of its pathway.

reaction | equation | compartment | EC | gene rule | PMID
Malic enzyme (NADP) | L-Malate + NADP+ → CO2 + NADPH + Pyruvate | cytosol | 1.1.1.40 | WP_038080820.1 | -
Inorganic diphosphatase | H2O + Diphosphate → H+ + 2 Phosphate | cytosol | 3.6.1.1 | WP_038078572.1 or WP_038084172.1 | -
Inorganic triphosphatase | H2O + Inorganic triphosphate → H+ + Phosphate + Diphosphate | cytosol | 3.6.1.25 | WP_038084172.1 | -
Phosphoenolpyruvate carboxylase | CO2 + H2O + Phosphoenolpyruvate → H+ + Oxaloacetate + Phosphate | cytosol | 4.1.1.31 | WP_038083734.1 | -

Genes: WP_038080820.1, WP_038078572.1, WP_038084172.1, WP_038083734.1